D-alanine biosynthesis in Candidatus Mcinerneyibacterium aminivorans

Class: Amino-acid biosynthesis. Proteins placed by automatic annotation (unreviewed entries).

Sub-pathway: D-alanine from L-alanine
Step 1 of 1: alanine racemase (EC 5.1.1.1). Genes: alr (FXF47_07985, A0A5D0MCJ1)
  L-alanine = D-alanine [RHEA:20249]
